N(7)-methylguanine-tRNA biosynthesis in Thermomonas carbonis

Class: tRNA modification. Proteins placed by automatic annotation (unreviewed entries).

Member: tRNA (guanine(46)-N(7))-methyltransferase (EC 2.1.1.33). Genes: trmB (H9L16_02035, A0A7G9SRG2)
  guanosine(46) in tRNA + S-adenosyl-L-methionine = N(7)-methylguanosine(46) in tRNA + S-adenosyl-L-homocysteine [RHEA:42708]
